Lysine degradation - Hylobates moloch (silvery gibbon)
KEGG pathway hmh00310
Organism: Hylobates moloch (silvery gibbon) (Eukaryotes > Animals > Mammals > Primates)
Derived from the reference map by orthology, which does not show that the pathway is active here.
Class: Metabolism > Amino acid metabolism

## Lysine degradation, lysine => saccharopine => acetoacetyl-CoA (module M00032, complete in this genome)
Step 1: L-Lysine => N6-(L-1,3-Dicarboxypropyl)-L-lysine. N6-(L-1,3-Dicarboxypropyl)-L-lysine + NADP+ + H2O <=> L-Lysine + 2-Oxoglutarate + NADPH + H+ (R00716, EC 1.5.1.8). Catalysed by alpha-aminoadipic semialdehyde synthase: AASS (116814294).
Step 2: N6-(L-1,3-Dicarboxypropyl)-L-lysine <=> L-2-Aminoadipate 6-semialdehyde. N6-(L-1,3-Dicarboxypropyl)-L-lysine + NAD+ + H2O <=> L-Glutamate + L-2-Aminoadipate 6-semialdehyde + NADH + H+ (R02313, EC 1.5.1.9). Catalysed by alpha-aminoadipic semialdehyde synthase: AASS.
Step 3: L-2-Aminoadipate 6-semialdehyde => L-2-Aminoadipate. L-2-Aminoadipate 6-semialdehyde + NAD+ + H2O <=> L-2-Aminoadipate + NADH + H+ (R03102, EC 1.2.1.31). Catalysed by aldehyde dehydrogenase family 7 member A1: ALDH7A1 (116470879). Alternatively: L-2-Aminoadipate 6-semialdehyde + NADP+ + H2O <=> L-2-Aminoadipate + NADPH + H+ (R03103, EC 1.2.1.31). Catalysed by aldehyde dehydrogenase family 7 member A1: ALDH7A1.
Step 4: L-2-Aminoadipate <=> 2-Oxoadipate. L-2-Aminoadipate + 2-Oxoglutarate <=> 2-Oxoadipate + L-Glutamate (R01939, EC 2.6.1.39). Catalysed by kynurenine/2-aminoadipate aminotransferase: AADAT (116466017).
Step 5: 2-Oxoadipate + Enzyme N6-(lipoyl)lysine => [Dihydrolipoyllysine-residue succinyltransferase] S-glutaryldihydrolipoyllysine. 2-Oxoadipate + Enzyme N6-(lipoyl)lysine <=> [Dihydrolipoyllysine-residue succinyltransferase] S-glutaryldihydrolipoyllysine + CO2 (R01940, EC 1.2.4.-). Catalysed by 2-oxoadipate dehydrogenase E1 component: DHTKD1 (116473730). Alternatively: 2-Oxoadipate + Thiamin diphosphate <=> 4-Carboxy-1-hydroxybutyryl-ThPP + CO2 (R13166, EC 1.2.4.-). Catalysed by 2-oxoadipate dehydrogenase E1 component: DHTKD1. Then: 4-Carboxy-1-hydroxybutyryl-ThPP + Enzyme N6-(lipoyl)lysine <=> [Dihydrolipoyllysine-residue succinyltransferase] S-glutaryldihydrolipoyllysine + Thiamin diphosphate (R13167, EC 1.2.4.-). Catalysed by 2-oxoadipate dehydrogenase E1 component: DHTKD1.
Step 6: [Dihydrolipoyllysine-residue succinyltransferase] S-glutaryldihydrolipoyllysine => Glutaryl-CoA. Glutaryl-CoA + Enzyme N6-(dihydrolipoyl)lysine <=> CoA + [Dihydrolipoyllysine-residue succinyltransferase] S-glutaryldihydrolipoyllysine (R02571, EC 2.3.1.61). Catalysed by 2-oxoglutarate dehydrogenase E2 component (dihydrolipoamide succinyltransferase): 116469879, DLST (116484543).
Alternative to steps 5-6: 2-Oxoadipate => Glutaryl-CoA. 2-Oxoadipate + CoA + NAD+ <=> Glutaryl-CoA + CO2 + NADH + H+ (R01933, EC 1.2.1.-). Catalysed by dihydrolipoyl dehydrogenase: DLD (116814237); 2-oxoglutarate dehydrogenase E2 component (dihydrolipoamide succinyltransferase): 116469879, DLST; 2-oxoadipate dehydrogenase E1 component: DHTKD1.
Step 7: New starting compound: Enzyme N6-(dihydrolipoyl)lysine => Enzyme N6-(lipoyl)lysine. Enzyme N6-(dihydrolipoyl)lysine + NAD+ <=> Enzyme N6-(lipoyl)lysine + NADH + H+ (R07618, EC 1.8.1.4). Catalysed by dihydrolipoyl dehydrogenase: DLD.
Step 8: From the product of step 6: Glutaryl-CoA => Crotonoyl-CoA. Glutaryl-CoA + Electron-transferring flavoprotein <=> Crotonoyl-CoA + Reduced electron-transferring flavoprotein + CO2 (R02488, EC 1.3.8.6). Catalysed by glutaryl-CoA dehydrogenase: GCDH (116478548).
Step 9: Crotonoyl-CoA => (S)-3-Hydroxybutanoyl-CoA. (S)-3-Hydroxybutanoyl-CoA <=> Crotonoyl-CoA + H2O (R03026, EC 4.2.1.17). Catalysed by enoyl-CoA hydratase: ECHS1 (116481644); enoyl-CoA hydratase / 3-hydroxyacyl-CoA dehydrogenase / 3,2-trans-enoyl-CoA isomerase: EHHADH (116479922); enoyl-CoA hydratase / long-chain 3-hydroxyacyl-CoA dehydrogenase: 116461684, HADHA (116480441).
Step 10: (S)-3-Hydroxybutanoyl-CoA <=> Acetoacetyl-CoA. (S)-3-Hydroxybutanoyl-CoA + NAD+ <=> Acetoacetyl-CoA + NADH + H+ (R01975, EC 1.1.1.35). Catalysed by 3-hydroxyacyl-CoA dehydrogenase: HADH (116479443); enoyl-CoA hydratase / 3-hydroxyacyl-CoA dehydrogenase / 3,2-trans-enoyl-CoA isomerase: EHHADH.

## Further reactions
Acetoacetyl-CoA => Acetyl-CoA. 2 Acetyl-CoA <=> CoA + Acetoacetyl-CoA (R00238, EC 2.3.1.9). Catalysed by acetyl-CoA C-acetyltransferase: ACAT2 (116473552), ACAT1 (116476896).
L-Pipecolate => (S)-2,3,4,5-Tetrahydropyridine-2-carboxylate. L-Pipecolate + Oxygen <=> (S)-2,3,4,5-Tetrahydropyridine-2-carboxylate + Hydrogen peroxide (R02204, EC 1.5.3.7). Catalysed by sarcosine oxidase / L-pipecolate oxidase: PIPOX (116474588).
Protein lysine => Procollagen 5-hydroxy-L-lysine. Protein lysine + 2-Oxoglutarate + Oxygen <=> Procollagen 5-hydroxy-L-lysine + Succinate + CO2 (R03376, EC 1.14.11.4). Catalysed by procollagen-lysine,2-oxoglutarate 5-dioxygenase 1: PLOD1 (116813772); procollagen-lysine,2-oxoglutarate 5-dioxygenase 2: PLOD2 (116461808); lysyl hydroxylase/galactosyltransferase/glucosyltransferase: PLOD3 (116810964).
Procollagen 5-hydroxy-L-lysine => 5-(D-Galactosyloxy)-L-lysine-procollagen. UDP-alpha-D-galactose + Procollagen 5-hydroxy-L-lysine <=> UDP + 5-(D-Galactosyloxy)-L-lysine-procollagen (R03380, EC 2.4.1.50). Catalysed by collagen beta-1,O-galactosyltransferase: COLGALT2 (116457360), COLGALT1 (116478675); lysyl hydroxylase/galactosyltransferase/glucosyltransferase: PLOD3.
L-Hydroxylysine => 5-Phosphooxy-L-lysine. GTP + L-Hydroxylysine <=> GDP + 5-Phosphooxy-L-lysine (R03378, EC 2.7.1.81). Catalysed by hydroxylysine kinase: HYKK (116482502).
5-Phosphooxy-L-lysine => L-2-Aminoadipate 6-semialdehyde. 5-Phosphooxy-L-lysine + H2O <=> L-2-Aminoadipate 6-semialdehyde + Ammonia + Orthophosphate (R10270, EC 4.2.3.134). Catalysed by 5-phosphonooxy-L-lysine phospho-lyase: PHYKPL (116471924).
Protein lysine => Protein N6-methyl-L-lysine. Protein lysine + S-Adenosyl-L-methionine <=> Protein N6-methyl-L-lysine + S-Adenosyl-L-homocysteine (R03875, EC 2.1.1.354, 2.1.1.355, 2.1.1.356, 2.1.1.357, 2.1.1.359, 2.1.1.360, 2.1.1.361, 2.1.1.364, 2.1.1.367, 2.1.1.370, 2.1.1.371, 2.1.1.60). Catalysed by [histone H3]-lysine9 N-methyltransferase (ecotropic virus integration site 1 protein): MECOM (116481217); [histone H3]-lysine4 N-trimethyltransferase ASH1L: ASH1L (116469304); [histone H3]-lysine4 N-trimethyltransferase MLL1: KMT2A (116477013); [histone H3]-lysine4 N-trimethyltransferase MLL2: KMT2D (116461666); [histone H3]-lysine4 N-trimethyltransferase MLL3: KMT2C (116814558); [histone H3]-lysine4 N-trimethyltransferase MLL5: KMT2E (116814204); [histone H3]-lysine9 N-trimethyltransferase SUV39H: SUV39H2 (116470963), SUV39H1 (116811661); [histone H3]-lysine9 N-trimethyltransferase EHMT: EHMT2 (116460291), EHMT1 (116475942); [histone H3]-lysine4 N-trimethyltransferase SETD1: SETD1A (116471174), SETD1B (116477776); [histone H3]-lysine36 N-trimethyltransferase: SETD2 (116473532); [histone H3]-lysine36 N-dimethyltransferase NSD2: NSD2 (116456892); [histone H3]-lysine4 N-dimethyltransferase / [histone H3]-lysine27 N-dimethyltransferase: NSD3 (116461947); [histone H3]-lysine4/36 N-trimethyltransferase SMYD: SMYD2 (116457302), SMYD3 (116458074), SMYD1 (116483467), 116484247; [histone H3]-lysine79 N-trimethyltransferase: 116472185, DOT1L (116484129); [histone H4]-lysine20 N-methyltransferase SETD8: KMT5A (116477743); [histone H3]-lysine27 N-trimethyltransferase EZH2: EZH2 (116814486); [histone H3]-lysine4 N-methyltransferase: SETD7 (116464191); [histone H3]-lysine9 N-trimethyltransferase PRDM2: PRDM2 (116812948); [histone H3]-lysine36 N-dimethyltransferase SETMAR: 116466677; [histone H3]-lysine4 N-trimethyltransferase MLL4: KMT2B (116478917); [histone H3]-lysine36 N-dimethyltransferase NSD1: NSD1 (116471895); [histone H3]-lysine27 N-trimethyltransferase EZH1: EZH1 (116474881); [histone H3]-lysine9 N-trimethyltransferase SETDB2: SETDB2 (116467276); calmodulin-lysine N-methyltransferase: CAMKMT (116483726); [histone H4]-lysine20 N-methyltransferase PRDM6: PRDM6 (116470339); [histone H3]-lysine4 N-trimethyltransferase PRDM7/9: PRDM9 (116456872); [histone H3]-lysine9 N-methyltransferase: PRDM16 (116812816).
Protein N6-methyl-L-lysine => Protein N6,N6-dimethyl-L-lysine. S-Adenosyl-L-methionine + Protein N6-methyl-L-lysine <=> S-Adenosyl-L-homocysteine + Protein N6,N6-dimethyl-L-lysine (R04866, EC 2.1.1.354, 2.1.1.355, 2.1.1.356, 2.1.1.357, 2.1.1.359, 2.1.1.360, 2.1.1.362, 2.1.1.370, 2.1.1.371, 2.1.1.60). Catalysed by [histone H3]-lysine4 N-trimethyltransferase ASH1L: ASH1L; [histone H3]-lysine4 N-trimethyltransferase MLL1: KMT2A; [histone H3]-lysine4 N-trimethyltransferase MLL2: KMT2D; [histone H3]-lysine4 N-trimethyltransferase MLL3: KMT2C; [histone H3]-lysine4 N-trimethyltransferase MLL5: KMT2E; [histone H3]-lysine9 N-trimethyltransferase SUV39H: SUV39H2, SUV39H1; [histone H3]-lysine9 N-trimethyltransferase EHMT: EHMT2, EHMT1; [histone H3]-lysine4 N-trimethyltransferase SETD1: SETD1A, SETD1B; [histone H3]-lysine36 N-trimethyltransferase: SETD2; [histone H3]-lysine36 N-dimethyltransferase NSD2: NSD2; [histone H3]-lysine4 N-dimethyltransferase / [histone H3]-lysine27 N-dimethyltransferase: NSD3; [histone H3]-lysine4/36 N-trimethyltransferase SMYD: SMYD2, SMYD3, SMYD1, 116484247; [histone H3]-lysine79 N-trimethyltransferase: 116472185, DOT1L; [histone H4]-N-methyl-L-lysine20 N-methyltransferase: KMT5B (116469101), KMT5C (116479217); [histone H3]-lysine27 N-trimethyltransferase EZH2: EZH2; [histone H3]-lysine9 N-trimethyltransferase PRDM2: PRDM2; [histone H3]-lysine36 N-dimethyltransferase SETMAR: 116466677; [histone H3]-lysine4 N-trimethyltransferase MLL4: KMT2B; [histone H3]-lysine36 N-dimethyltransferase NSD1: NSD1; [histone H3]-lysine27 N-trimethyltransferase EZH1: EZH1; [histone H3]-lysine9 N-trimethyltransferase SETDB2: SETDB2; calmodulin-lysine N-methyltransferase: CAMKMT; [histone H3]-lysine4 N-trimethyltransferase PRDM7/9: PRDM9.
Protein N6,N6-dimethyl-L-lysine => Protein N6,N6,N6-trimethyl-L-lysine. S-Adenosyl-L-methionine + Protein N6,N6-dimethyl-L-lysine <=> S-Adenosyl-L-homocysteine + Protein N6,N6,N6-trimethyl-L-lysine (R04867, EC 2.1.1.354, 2.1.1.355, 2.1.1.356, 2.1.1.359, 2.1.1.360, 2.1.1.366, 2.1.1.60). Catalysed by [histone H3]-lysine4 N-trimethyltransferase ASH1L: ASH1L; [histone H3]-lysine4 N-trimethyltransferase MLL1: KMT2A; [histone H3]-lysine4 N-trimethyltransferase MLL2: KMT2D; [histone H3]-lysine4 N-trimethyltransferase MLL3: KMT2C; [histone H3]-lysine4 N-trimethyltransferase MLL5: KMT2E; [histone H3]-lysine9 N-trimethyltransferase SUV39H: SUV39H2, SUV39H1; [histone H3]-lysine9 N-trimethyltransferase EHMT: EHMT2, EHMT1; [histone H3]-N6,N6-dimethyl-lysine9 N-methyltransferase: SETDB1 (116469470); [histone H3]-lysine4 N-trimethyltransferase SETD1: SETD1A, SETD1B; [histone H3]-lysine36 N-trimethyltransferase: SETD2; [histone H3]-lysine36 N-dimethyltransferase NSD2: NSD2; [histone H3]-lysine4 N-dimethyltransferase / [histone H3]-lysine27 N-dimethyltransferase: NSD3; [histone H3]-lysine4/36 N-trimethyltransferase SMYD: SMYD2, SMYD3, SMYD1, 116484247; [histone H3]-lysine79 N-trimethyltransferase: 116472185, DOT1L; [histone H3]-lysine27 N-trimethyltransferase EZH2: EZH2; [histone H3]-lysine9 N-trimethyltransferase PRDM2: PRDM2; [histone H3]-lysine4 N-trimethyltransferase MLL4: KMT2B; [histone H3]-lysine36 N-dimethyltransferase NSD1: NSD1; [histone H3]-lysine27 N-trimethyltransferase EZH1: EZH1; [histone H3]-lysine9 N-trimethyltransferase SETDB2: SETDB2; calmodulin-lysine N-methyltransferase: CAMKMT; [histone H3]-lysine4 N-trimethyltransferase PRDM7/9: PRDM9.
N6,N6,N6-Trimethyl-L-lysine => (3S)-3-Hydroxy-N6,N6,N6-trimethyl-L-lysine. N6,N6,N6-Trimethyl-L-lysine + 2-Oxoglutarate + Oxygen <=> (3S)-3-Hydroxy-N6,N6,N6-trimethyl-L-lysine + Succinate + CO2 (R03451, EC 1.14.11.8). Catalysed by trimethyllysine dioxygenase: TMLHE (116812134).
4-Trimethylammoniobutanal => 4-Trimethylammoniobutanoate. 4-Trimethylammoniobutanal + NAD+ + H2O <=> 4-Trimethylammoniobutanoate + NADH + H+ (R03283, EC 1.2.1.3, 1.2.1.47). Catalysed by aldehyde dehydrogenase (NAD+): ALDH1B1 (116475108), ALDH2 (116477912), ALDH3A2 (116483121); aldehyde dehydrogenase family 9 member A1: ALDH9A1 (116473299); aldehyde dehydrogenase family 7 member A1: ALDH7A1.
4-Trimethylammoniobutanoate => Carnitine. 4-Trimethylammoniobutanoate + 2-Oxoglutarate + Oxygen <=> Carnitine + Succinate + CO2 (R02397, EC 1.14.11.1). Catalysed by gamma-butyrobetaine dioxygenase: BBOX1 (116476411).

## Modules complete in this genome
Lysine degradation, lysine => saccharopine => acetoacetyl-CoA (M00032)
